EMBL GEMs Bibersteinia trehalosi USDA ARS USMARC 192, a genome-scale metabolic model of Bibersteinia trehalosi USDA ARS USMARC 192: subsystems with one or two reactions
The model file names no subsystems; reactions are grouped by the subsystem or pathway that their identifiers have in BiGG, VMH, KEGG or MetaCyc, so a group may be only a fragment of its pathway.

Purine metabolism (De novo)
- 5-amino-1-(5-phospho-D-ribosyl)imidazole + ATP + CO2 + H2O -> 5-amino-1-(5-phospho-D-ribosyl)imidazole-4-carboxylate + ADP + 2 H+ + Phosphate in the cytosol. Phosphoribosylaminoimidazole carboxylase  ATP dependent, encoded by WP_015432521.1 and WP_015432522.1.

Redox Metabolism
- Formaldehyde + H2O + NAD+ -> Formate + 2 H+ + NADH in the cytosol. Aldehyde dehydrogenase  formaldehyde  NAD (EC 1.2.1.46), encoded by WP_015431669.1.

Phenylalanine, tyrosine and tryptophan biosynthesis
- Chorismate + Ammonium -> Anthranilate + H+ + H2O + Pyruvate in the cytosol. Anthranilate synthase 2 (EC 4.1.3.27), encoded by WP_015433189.1 and WP_015433245.1.

ATP-driven transport
- ATP [cytosol] + H2O [cytosol] + L-Arginine [extracellular space] -> ADP [cytosol] + L-Arginine [cytosol] + H+ [cytosol] + Phosphate [cytosol]. L-arginine transport via ABC system (EC 3.6.3.21), encoded by WP_015432987.1 and WP_015432988.1 and WP_015432989.1 and WP_015432990.1.

ARG transport
- Ornithine [cytosol] + L-Arginine [extracellular space] <-> L-Arginine [cytosol] + Ornithine [extracellular space]. Arginine/ornithine antiporter, encoded by WP_015432815.1.

Nucleotides
- CMP + CTP <-> 2 CDP in the cytosol. Adenylate kinase, encoded by WP_015432038.1.
- CTP + DCMP <-> CDP + DCDP in the cytosol. Adenylate kinase, encoded by WP_015432038.1.

Vitamins and Cofactor Biosynthesis
- 2 S-Adenosyl-L-methionine + Coproporphyrinogen III + 2 NADPH + 2 Ferredoxin (oxidized form 4:2) -> 2 CO2 + 2 5'-Deoxyadenosine + 2 H+ + 2 L-Methionine + 2 NADP+ + Protoporphyrinogen IX + 2 Ferredoxin (reduced form 4:2) in the cytosol. Oxygen Independent coproporphyrinogen-III oxidase, encoded by WP_015432022.1.

UTP/CTP de novo Synthesis
- (S)-Dihydroorotate + Menaquinone 6 <-> Orotate + Menaquinol 6 in the cytosol. DHORD3 (EC 1.3.3.1), no gene assigned.

Riboflavin metabolism
- GTP + 3 H2O -> Formate + 2 H+ + Diphosphate + 2 5 Diamino 6 hydroxy 4 5 phosphoribosylamino pyrimidine in the cytosol. GTP cyclohydrolase II, encoded by WP_015433256.1.
- H+ + H2O + 2 5 Diamino 6 hydroxy 4 5 phosphoribosylamino pyrimidine -> 5-Amino-6-(5'-phosphoribosylamino)uracil + Ammonium in the cytosol. Diaminohydroxyphosphoribosylaminopyrimidine deaminase, encoded by WP_015433254.1.

Fatty acid activation
- ATP + CoA + Hexadecanoate (n-C16:0) -> AMP + Palmitoyl-CoA (n-C16:0CoA) + Diphosphate in the cytosol. Fatty acid  CoA ligase  hexadecanoate (EC 6.2.1.3), encoded by WP_025266695.1.

Energy Metabolism
- 2 Flavodoxin reduced + H+ + NADH + 2 NADP+ <-> 2 Flavodoxin semi oxidized + NAD+ + 2 NADPH in the cytosol. Flavodoxin : nadp reductase, no gene assigned.

Glycerolipid metabolism
- D-Glyceraldehyde + H2O + NAD+ -> (R)-Glycerate + 2 H+ + NADH in the cytosol. D-Glyceraldehyde dehydrogenase (EC 1.2.1.3), no gene assigned.

Glyoxylate Metabolism
- ATP + (R)-Glycerate -> 3-Phospho-D-glycerate + ADP + H+ in the cytosol. Glycerate kinase (EC 2.7.1.31), encoded by WP_015431723.1.

Glyoxylate and dicarboxylate metabolism
- Glycolate + O2 -> Glyoxylate + Hydrogen peroxide in the cytosol. Glycolate oxidase (EC 1.1.3.15), encoded by WP_015431648.1.
- Glyoxylate + L-Serine <-> Glycine + Hydroxypyruvate in the cytosol. Serine-glyoxilate aminotransferase (EC 2.6.1.45), no gene assigned.

Calvin cycle/Pentose phosphate pathway
- (R)-S-Lactoylglutathione <-> Reduced glutathione + Methylglyoxal in the cytosol. Glyoxalase I; Ni-dependent (EC 4.4.1.5), encoded by WP_025267196.1.

Butanoate metabolism
- CO2 + H2O <-> H+ + Bicarbonate in the cytosol. HCO3 equilibration reaction (EC 4.2.1.1), encoded by WP_015432393.1 or WP_015432939.1 (can also be spontaneous).

Amino acids and related molecules
- L-Glutamate + 3-(Imidazol-4-yl)-2-oxopropyl phosphate -> 2-Oxoglutarate + H+ + L-Histidinol phosphate in the cytosol. Histidinol phosphate transaminase (EC 2.6.1.9), encoded by WP_015432530.1.
- O-Succinyl-L-homoserine + Methanethiol -> H+ + L-Methionine + Succinate in the cytosol. O succinylhomoserine lyase  methanethiol (EC 4.2.99.9), encoded by WP_025267000.1.

Central Metabolism
- Myo-Inositol + NAD+ -> H+ + NADH + 2-Inosose in the cytosol. Inositol 2-dehydrogenase (EC 1.1.1.18), encoded by WP_015433643.1.

TCA cycle
- L-Malate + Menaquinone 6 -> Oxaloacetate + Menaquinol 6 in the cytosol. MDH4 (EC 1.1.99.16), no gene assigned.

Polyprenyl Metabolism
- 2-C-methyl-D-erythritol 2,4-cyclodiphosphate + H+ -> 1-hydroxy-2-methyl-2-(E)-butenyl 4-diphosphate + H2O in the cytosol. 2C-methyl-D-erythritol 2,4 cyclodiphosphate dehydratase, encoded by WP_015432170.1.

Inositol phosphate metabolism
- D-Glucose 6-phosphate -> 1D-myo-Inositol 1-phosphate in the cytosol. Myo Inositol 1 phosphate synthase (EC 5.5.1.4), no gene assigned.

Inositol Metabolism
- CoA + Malonate semialdehyde + NAD+ -> Acetyl-CoA + CO2 + NADH in the cytosol. Methylmalonate-semialdehyde dehydrogenase (malonic semialdehyde) (EC 1.2.1.27), encoded by WP_015433639.1.

Biomass and maintenance functions
- ATP + H2O -> ADP + H+ + Phosphate in the cytosol. Nucleoside-triphosphatase (ATP) (EC 3.6.4.9), encoded by WP_015432940.1 or WP_025328953.1 or WP_038443122.1.
- ATP + H2O -> ADP + H+ + Phosphate in the cytosol. ATP maintenance requirement (EC 3.6.1.15, 3.6.1.3, 3.6.1.5), spontaneous (no gene).

Tyrosine metabolism
- H2O + 2-Oxohept-3-ene-1,7-dioate -> 2,4-Dihydroxyhept-2-enedioate in the cytosol. 2-oxo-hept-3-ene-1,7-dioate hydratase (EC 4.2.1.-), encoded by WP_015431970.1.

Folate biosynthesis
- Chorismate + Ammonium -> 4-amino-4-deoxychorismate + H2O in the cytosol. PABB (EC 2.6.1.85), encoded by WP_015433189.1.

Putative Transporters
- H+ [extracellular space] + Phenylpropanoate [extracellular space] <-> H+ [cytosol] + Phenylpropanoate [cytosol]. 3-phenylpropionate transport via proton symport, reversible, encoded by WP_015432627.1.

Nucleotides and nucleic acids
- ATP + 2-(Formamido)-N1-(5-phospho-D-ribosyl)acetamidine -> ADP + 5-amino-1-(5-phospho-D-ribosyl)imidazole + H+ + Phosphate in the cytosol. Phosphoribosylaminoimidazole synthetase (EC 6.3.3.1), encoded by WP_015432527.1.

Vitamin B6 metabolism
- O2 + Pyridoxine -> Hydrogen peroxide + Pyridoxal in the cytosol. Pyridoxine oxidase (EC 1.4.3.5), encoded by WP_015433565.1.

Raffinose Metabolism
- H2O + Raffinose -> D-Fructose + Melibiose in the cytosol. Raffinose hydrolyzing enzyme (EC 3.2.1.26), encoded by WP_015433348.1.

Fructose and mannose metabolism
- NAD+ + D-Sorbitol -> D-Fructose + H+ + NADH in the cytosol. D sorbitol dehydrogenase  D fructose producing (EC 1.1.1.15), encoded by WP_015432439.1.

PEP-dependent transporter
- Phosphoenolpyruvate [cytosol] + D-Sorbitol [extracellular space] -> Pyruvate [cytosol] + D-Sorbitol 6-phosphate [cytosol]. D-sorbitol transport via PEP:Pyr PTS, encoded by WP_015432190.1 and WP_015432191.1 and WP_015432192.1 and WP_015433360.1 and WP_015433361.1.

Secondary transporters
- H+ [extracellular space] + D-Sorbitol [extracellular space] -> H+ [cytosol] + D-Sorbitol [cytosol]. D sorbitol transport in via proton symport, no gene assigned.

Oxidoreduction of electron transfer metabolites
- H+ + NADPH + Succinyl-CoA <-> CoA + NADP+ + Succinic semialdehyde in the cytosol. Succinyl-coA reductase (NADPH) (EC 1.2.1.76), no gene assigned.

SUCC transport
- ATP [cytosol] + H2O [cytosol] + Succinate [extracellular space] -> ADP [cytosol] + H+ [cytosol] + Phosphate [cytosol] + Succinate [cytosol]. Succinate transport via ABC system, encoded by WP_015433636.1.

FUM transport
- Succinate [cytosol] + Fumarate [extracellular space] <-> Fumarate [cytosol] + Succinate [extracellular space]. Succinate:fumarate antiporter, encoded by WP_015431662.1 or WP_015431874.1.

Phosphate and sulfur
- 4 H+ + 3 NADPH + Sulfite -> 3 H2O + Hydrogen sulfide + 3 NADP+ in the cytosol. Sulfite reductase  NADPH2 (EC 1.8.1.2), encoded by WP_015432709.1.

Cofactor and Prosthetic Group Metabolism
- Hydrogen peroxide + Reduced thioredoxin -> 2 H2O + Oxidized thioredoxin in the cytosol. Hydrogen peroxide reductase (thioredoxin) (EC 1.11.1.16), encoded by (WP_015431480.1 and WP_025266981.1) or (WP_015432951.1 and WP_025266981.1).

Glycine, serine, alanine, and threonine metabolism
- L-Allo-threonine -> Acetaldehyde + Glycine in the cytosol. L-allo-Threonine Aldolase (EC 4.1.2.5), encoded by WP_015432656.1.
- L-Threonine -> Acetaldehyde + Glycine in the cytosol. Threonine aldolase (EC 4.1.2.5), encoded by WP_015432656.1.

Nucleotide interconversion
- DUMP + Reduced FMN + 5,10-Methylenetetrahydrofolate -> DTMP + FMN + 5,6,7,8-Tetrahydrofolate in the cytosol. TMDSf (EC 2.1.1.45), no gene assigned.

Thiamine metabolism
- H2O + Thiamin -> 4-Amino-5-hydroxymethyl-2-methylpyrimidine + 4-Methyl-5-(2-hydroxyethyl)-thiazole + H+ in the cytosol. Thiaminase (EC 3.5.99.2), no gene assigned.

Tryptophan metabolism
- 2-Oxoglutarate + L-Tryptophan <-> L-Glutamate + Indolepyruvate in the cytosol. Tryptophan transaminase (EC 2.6.1.27), encoded by WP_025267188.1.

Sulfur metabolism
- 2 Reduced glutathione + Thiosulfate <-> Oxidized glutathione + Hydrogen sulfide + Sulfite in the cytosol. Thiosulfate Reductase (EC 2.8.1.3), no gene assigned.